Biotin biosynthesis in Botrytis elliptica

Class: Cofactor biosynthesis. Proteins placed by automatic annotation (unreviewed entries).

Other members. Genes: BELL_0156g00080 (A0A4Z1JRJ5)
